Galactose metabolism in Corynebacterium coyleae UMB0147 16933 8 1 1
Subsystem of AGORA2 Corynebacterium coyleae UMB0147 16933 8 1 1, a genome-scale metabolic model of Corynebacterium coyleae UMB0147 16933 8 1 1, version 2.01. It holds 3 reactions and 4 genes.

reaction | equation | compartment | EC | gene rule | PMID
Galactokinase | ATP + D-Galactose -> ADP + D-galactopyranose 1-phosphate + H+ | cytosol | 2.7.1.6 | CYJ45_RS06130 | -
UTP-Glucose-1-Phosphate Uridylyltransferase | D-Glucose 1-phosphate + H+ + UTP <-> Diphosphate + UDPglucose | cytosol | 2.7.7.9 | CYJ45_RS01975 | -
UDPglucose 4-Epimerase | UDPglucose <-> UDP-D-galactose(2-) | cytosol | 5.1.3.2 | CYJ45_RS11105 or CYJ45_RS02780 | -

Genes: CYJ45_RS06130, CYJ45_RS01975, CYJ45_RS11105, CYJ45_RS02780